Organism: Rattus norvegicus (translated from human by orthology)

Regulation collected from pathway and interaction resources:
- Spi1 acts on [this gene product] [SPIKE; PMID 8406004]
- Spi1 induces transcription of [this gene product] [DoRothEA-A, ExTRI, NTNU.Curated, PAZAR, RegNetwork, TFactS, TRED, TRRUST, DoRothEA confidence A; PMID 19467243, 7609733, 8406004]
- Mef2a induces transcription of [this gene product] [ExTRI, NTNU.Curated; PMID 19467243, 9748293]
- Mef2c induces transcription of [this gene product] [ExTRI, Pavlidis2021, ReMap, DoRothEA confidence D; PMID 9748293]

Target: Jchain
Identifier: G3V6G1